L-homocysteine biosynthesis in Candidatus Formimonas warabiya

Class: Amino-acid biosynthesis. Proteins placed by automatic annotation (unreviewed entries).

Sub-pathway: L-homocysteine from S-adenosyl-L-homocysteine
Step 1 of 1: adenosylhomocysteinase (EC 3.13.2.1). Genes: ahcY (DCMF_05770, A0A3G1KPJ1)
  S-adenosyl-L-homocysteine + H2O = L-homocysteine + adenosine [RHEA:21708]
